Propanoate metabolism - Mucilaginibacter geliditolerans
KEGG pathway mgei00640
Organism: Mucilaginibacter geliditolerans (Prokaryotes > Bacteria > Bacteroidota > Mucilaginibacter)
Genes are placed on KEGG's reference pathway by orthology. The organism may not use every step.
Only part of this genome's gene assignments is listed here.
Class: Metabolism > Carbohydrate metabolism

[Reactions]
  Propanoyl-CoA <=> Propionyladenylate. Propionyladenylate + CoA <=> AMP + Propanoyl-CoA (R00926, EC 6.2.1.1). Catalysed by acetyl-CoA synthetase: acs (HDF18_22485).
  Propionyladenylate <=> Propanoate. ATP + Propanoate <=> Diphosphate + Propionyladenylate (R01354, EC 6.2.1.1). Catalysed by acetyl-CoA synthetase: acs.
  Enzyme N6-(dihydrolipoyl)lysine => Enzyme N6-(lipoyl)lysine. Enzyme N6-(dihydrolipoyl)lysine + NAD+ <=> Enzyme N6-(lipoyl)lysine + NADH + H+ (R07618, EC 1.8.1.4). Catalysed by dihydrolipoyl dehydrogenase: lpdA (HDF18_08640), lpdA (HDF18_23415).
  Acetyl-CoA => Malonyl-CoA. ATP + Acetyl-CoA + HCO3- <=> ADP + Orthophosphate + Malonyl-CoA (R00742, EC 6.4.1.2). Catalysed by acetyl-CoA carboxylase, biotin carboxylase subunit: accC (HDF18_18290); acetyl-CoA carboxylase carboxyl transferase subunit beta: accD (HDF18_07240).
  Succinate <=> Succinyl-CoA. ATP + Succinate + CoA <=> ADP + Orthophosphate + Succinyl-CoA (R00405, EC 6.2.1.5). Catalysed by succinyl-CoA synthetase alpha subunit: sucD (HDF18_12250); succinyl-CoA synthetase beta subunit: sucC (HDF18_06715).
